Propanoyl-CoA degradation in Bradyrhizobium niftali

Class: Metabolic intermediate metabolism. Proteins placed by automatic annotation (unreviewed entries).

Sub-pathway: succinyl-CoA from propanoyl-CoA
Step 1 of 3: propionyl-CoA carboxylase (EC 6.4.1.3). Genes: E4K65_30755 (A0A4Y9LN81)
  propanoyl-CoA + hydrogencarbonate + ATP = (S)-methylmalonyl-CoA + ADP + phosphate + H(+) [RHEA:23720]
